# Benzoate degradation - Acinetobacter tandoii
KEGG pathway atn00362
Organism: Acinetobacter tandoii (Prokaryotes > Bacteria > other Gammaproteobacteria > Acinetobacter)
Derived from the reference map by orthology, which does not show that the pathway is active here.
Class: Metabolism > Xenobiotics biodegradation and metabolism

## Catechol ortho-cleavage, catechol => 3-oxoadipate (module M00568, complete in this genome)
1) Catechol => cis,cis-Muconate. Catechol + Oxygen <=> cis,cis-Muconate (R00817, EC 1.13.11.1). Catalysed by catechol 1,2-dioxygenase: catA (FM020_06700), catA (FM020_08945).
2) cis,cis-Muconate <=> (S)-5-Oxo-2,5-dihydrofuran-2-acetate (R06989, EC 5.5.1.1). Catalysed by muconate cycloisomerase: FM020_06710.
3) (S)-5-Oxo-2,5-dihydrofuran-2-acetate <=> 2-Oxo-2,3-dihydrofuran-5-acetate (R06990, EC 5.3.3.4). Catalysed by muconolactone D-isomerase: catC (FM020_06705), catC (FM020_08940).
4) 2-Oxo-2,3-dihydrofuran-5-acetate => 3-Oxoadipate. 2-Oxo-2,3-dihydrofuran-5-acetate + H2O <=> 3-Oxoadipate (R02991, EC 3.1.1.24). Catalysed by 3-oxoadipate enol-lactonase: pcaD (FM020_06680), pcaD (FM020_08990), pcaD (FM020_09755).

## Further reactions
Cyclohexane-1-carboxylate => trans-4-Hydroxycyclohexanecarboxylate. Cyclohexane-1-carboxylate + 2 Reduced ferredoxin + Oxygen + 2 H+ <=> trans-4-Hydroxycyclohexanecarboxylate + 2 Oxidized ferredoxin + H2O (R13327, EC 1.14.15.40). Catalysed by 3-phenylpropionate/trans-cinnamate dioxygenase ferredoxin reductase component: FM020_13930; ferredoxin, 2Fe-2S: fdx (FM020_07425).
2-Hydroxymuconate semialdehyde => 2-Hydroxy-2,4-pentadienoate. 2-Hydroxy-2,4-pentadienoate + Formate <=> 2-Hydroxymuconate semialdehyde + H2O (R02604, EC 3.7.1.9). Catalysed by 2-hydroxymuconate-semialdehyde hydrolase: FM020_13970.
2-Hydroxy-2,4-pentadienoate => 4-Hydroxy-2-oxopentanoate. 2-Hydroxy-2,4-pentadienoate + H2O <=> 4-Hydroxy-2-oxopentanoate (R02601, EC 4.2.1.80). Catalysed by 2-keto-4-pentenoate hydratase: FM020_06340, FM020_13990.
4-Hydroxy-2-oxopentanoate => Acetaldehyde + Pyruvate. Acetaldehyde + Pyruvate <=> 4-Hydroxy-2-oxopentanoate (R00750, EC 4.1.3.39). Catalysed by 4-hydroxy 2-oxovalerate aldolase: dmpG (FM020_06350); 4-hydroxy-2-oxovalerate/4-hydroxy-2-oxohexanoate aldolase: dmpG (FM020_13980).
Acetaldehyde <=> Acetyl-CoA. Acetaldehyde + CoA + NAD+ <=> Acetyl-CoA + NADH + H+ (R00228, EC 1.2.1.10). Catalysed by acetaldehyde dehydrogenase: FM020_06345; acetaldehyde/propanal dehydrogenase: FM020_13985.
3-Oxoadipate => 3-Oxoadipyl-CoA. Succinyl-CoA + 3-Oxoadipate <=> Succinate + 3-Oxoadipyl-CoA (R02990, EC 2.8.3.6). Catalysed by 3-oxoadipate CoA-transferase, alpha subunit: FM020_06695, FM020_08975, FM020_09775; 3-oxoadipate CoA-transferase, beta subunit: FM020_06690, FM020_08980, FM020_09770.
3-Oxoadipyl-CoA => Succinyl-CoA + Acetyl-CoA. Succinyl-CoA + Acetyl-CoA <=> CoA + 3-Oxoadipyl-CoA (R00829, EC 2.3.1.16, 2.3.1.174). Catalysed by acetyl-CoA acyltransferase: fadA (FM020_14530); 3-oxoadipyl-CoA thiolase: pcaF (FM020_08985), pcaF (FM020_06685), pcaF (FM020_02950), pcaF (FM020_09765).
3,4-Dihydroxybenzoate => 3-Carboxy-cis,cis-muconate. 3,4-Dihydroxybenzoate + Oxygen <=> 3-Carboxy-cis,cis-muconate (R01631, EC 1.13.11.3). Catalysed by protocatechuate 3,4-dioxygenase, alpha subunit: pcaG (FM020_09735); protocatechuate 3,4-dioxygenase, beta subunit: pcaH (FM020_09740).
3-Carboxy-cis,cis-muconate => 2-Carboxy-2,5-dihydro-5-oxofuran-2-acetate. 2-Carboxy-2,5-dihydro-5-oxofuran-2-acetate <=> 3-Carboxy-cis,cis-muconate (R03307, EC 5.5.1.2). Catalysed by 3-carboxy-cis,cis-muconate cycloisomerase: pcaB (FM020_09760).
2-Carboxy-2,5-dihydro-5-oxofuran-2-acetate <=> 2-Oxo-2,3-dihydrofuran-5-acetate. 2-Carboxy-2,5-dihydro-5-oxofuran-2-acetate <=> 2-Oxo-2,3-dihydrofuran-5-acetate + CO2 (R03470, EC 4.1.1.44). Catalysed by 4-carboxymuconolactone decarboxylase: pcaC (FM020_09745), FM020_10950.
Parapyruvate => Pyruvate. Parapyruvate <=> 2 Pyruvate (R00008, EC 4.1.3.17). Catalysed by 4-hydroxy-4-methyl-2-oxoglutarate aldolase: ligK (FM020_08430).
4-Hydroxybenzoate <=> 3,4-Dihydroxybenzoate. 4-Hydroxybenzoate + Oxygen + NADPH + H+ <=> 3,4-Dihydroxybenzoate + NADP+ + H2O (R01298, EC 1.14.13.2). Catalysed by p-hydroxybenzoate 3-monooxygenase: pobA (FM020_02880).
3-Hydroxypimeloyl-CoA => 3-Oxopimeloyl-CoA. 3-Hydroxypimeloyl-CoA + NAD+ <=> 3-Oxopimeloyl-CoA + NADH + H+ (R05305, EC 1.1.1.35). Catalysed by 3-hydroxyacyl-CoA dehydrogenase / enoyl-CoA hydratase / 3-hydroxybutyryl-CoA epimerase: FM020_12940; 3-hydroxyacyl-CoA dehydrogenase / enoyl-CoA hydratase / 3-hydroxybutyryl-CoA epimerase / enoyl-CoA isomerase: fadB (FM020_14525).
3-Oxopimeloyl-CoA => Glutaryl-CoA. 3-Oxopimeloyl-CoA + CoA <=> Glutaryl-CoA + Acetyl-CoA (R05586, EC 2.3.1.16). Catalysed by acetyl-CoA acyltransferase: fadA.
Glutaryl-CoA => Crotonoyl-CoA. Glutaryl-CoA + Electron-transferring flavoprotein <=> Crotonoyl-CoA + Reduced electron-transferring flavoprotein + CO2 (R02488, EC 1.3.8.6). Catalysed by glutaryl-CoA dehydrogenase: FM020_09000.
Crotonoyl-CoA => (S)-3-Hydroxybutanoyl-CoA. (S)-3-Hydroxybutanoyl-CoA <=> Crotonoyl-CoA + H2O (R03026, EC 4.2.1.17). Catalysed by enoyl-CoA hydratase: FM020_02935, FM020_00240; 3-hydroxyacyl-CoA dehydrogenase / enoyl-CoA hydratase / 3-hydroxybutyryl-CoA epimerase: FM020_12940; 3-hydroxyacyl-CoA dehydrogenase / enoyl-CoA hydratase / 3-hydroxybutyryl-CoA epimerase / enoyl-CoA isomerase: fadB.
(S)-3-Hydroxybutanoyl-CoA => Acetoacetyl-CoA. (S)-3-Hydroxybutanoyl-CoA + NADP+ <=> Acetoacetyl-CoA + NADPH + H+ (R01976, EC 1.1.1.157). Catalysed by 3-hydroxybutyryl-CoA dehydrogenase: FM020_02945.
Acetoacetyl-CoA => Acetyl-CoA. 2 Acetyl-CoA <=> CoA + Acetoacetyl-CoA (R00238, EC 2.3.1.16, 2.3.1.9). Catalysed by acetyl-CoA C-acetyltransferase: FM020_07230, FM020_10945, FM020_12890, FM020_12935; acetyl-CoA acyltransferase: fadA.
(1E)-4-Oxobut-1-ene-1,2,4-tricarboxylate => 4-Carboxy-4-hydroxy-2-oxoadipate. 4-Carboxy-4-hydroxy-2-oxoadipate <=> (1E)-4-Oxobut-1-ene-1,2,4-tricarboxylate + H2O (R04478, EC 4.2.1.83). Catalysed by 4-oxalomesaconate hydratase: FM020_08425.
4-Carboxy-4-hydroxy-2-oxoadipate <=> Oxaloacetate + Pyruvate (R00350, EC 4.1.3.17). Catalysed by 4-hydroxy-4-methyl-2-oxoglutarate aldolase: ligK.
(1E)-4-Oxobut-1-ene-1,2,4-tricarboxylate <=> (1E,3E)-4-Hydroxybuta-1,3-diene-1,2,4-tricarboxylate (R07839, EC 5.3.2.8). Catalysed by 4-oxalomesaconate tautomerase: FM020_08435.
Benzoate => (1R,6S)-1,6-Dihydroxycyclohexa-2,4-diene-1-carboxylate. Benzoate + NADH + H+ + Oxygen <=> (1R,6S)-1,6-Dihydroxycyclohexa-2,4-diene-1-carboxylate + NAD+ (R05621, EC 1.14.12.10). Catalysed by benzoate/toluate 1,2-dioxygenase subunit alpha: benA (FM020_08950); benzoate/toluate 1,2-dioxygenase subunit beta: benB (FM020_08955); benzoate/toluate 1,2-dioxygenase reductase component: FM020_08960.
(1R,6S)-1,6-Dihydroxycyclohexa-2,4-diene-1-carboxylate => Catechol. (1R,6S)-1,6-Dihydroxycyclohexa-2,4-diene-1-carboxylate + NAD+ <=> Catechol + NADH + CO2 + H+ (R00813, EC 1.3.1.25). Catalysed by dihydroxycyclohexadiene carboxylate dehydrogenase: FM020_08965.
Benzoate => (1R,6S)-1,6-Dihydroxycyclohexa-2,4-diene-1-carboxylate. Benzoate + NADPH + H+ + Oxygen <=> (1R,6S)-1,6-Dihydroxycyclohexa-2,4-diene-1-carboxylate + NADP+ (R05622, EC 1.14.12.10). Catalysed by benzoate/toluate 1,2-dioxygenase subunit alpha: benA; benzoate/toluate 1,2-dioxygenase subunit beta: benB; benzoate/toluate 1,2-dioxygenase reductase component: FM020_08960.

## Modules complete in this genome
Benzoate degradation, benzoate => catechol / methylbenzoate => methylcatechol (M00551)
Catechol ortho-cleavage, catechol => 3-oxoadipate (M00568)
